Exchange and demand reactions in Anaerotignum neopropionicum DSM 3847
Subsystem of EMBL GEMs Anaerotignum neopropionicum DSM 3847, a genome-scale metabolic model of Anaerotignum neopropionicum DSM 3847. It holds 114 reactions.

Boundary reactions, extracellular space, both ways: H2O; H+; L-Leucine; 3-Methylbutanoic acid; L-alanine-D-glutamate-meso-2,6-diaminoheptanedioate; L-Alanine; Chloride; L-alanine-D-glutamate-meso-2,6-diaminoheptanedioate-D-alanine; 5-Methylthio-D-ribose; 4-Aminobutanoate; Acetaldehyde; Acetate; Choline; Phosphate; Riboflavin; Ammonium; Adenine; L-Malate; D-Alanyl-D-alanine; L-Cysteine; D-Alanine; Glycine; L-Serine; L-Threonine; L-Arginine; Allantoin; Cys-Gly; N-Acetyl-D-glucosamine(anhydrous)N-Acetylmuramic acid; Fe3+; L-Lysine; Ornithine; Arsenite; Arsenate; Potassium; L-Proline; Methanol; R R 2 3 Butanediol; Butyrate (n-C4:0); Benzoate; Calcium; 1,5-Diaminopentane; Magnesium; Mn2+; Co2+; Zinc; Succinate; Formate; Oxalate; CO2; Cu2+; O2; L-Glutamate; D-Lactate; Deoxyribose; D-Serine; Ethanolamine; Ethanol; H2; Fe2+; Folate; Sn-Glycero-3-phosphoethanolamine; L-Galactonate; D-Galactonate; Galactitol; D-Gluconate; D-Glucuronate; Glycine betaine; Glycerol; Guanine; Hydrogen sulfide; 4-Hydroxyphenylacetate; Hypoxanthine; L-Isoleucine; L-alanine-L-glutamate; L-Lactate; Maltoheptaose; Two linked disacharide pentapeptide murein units (uncrosslinked, middle of chain); Two disacharide linked murein units, pentapeptide crosslinked tetrapeptide (A2pm->D-ala) (middle of chain); Two disacharide linked murein units, pentapeptide corsslinked tripeptide (A2pm->A2pm) (middle of chain); Three linked disacharide pentapeptide murein units (uncrosslinked, middle of chain); Three disacharide linked murein units (pentapeptide crosslinked tetrapeptide (A2pm->D-ala) tetrapeptide corsslinked tetrapeptide (A2pm->D-ala)) (middle of chain); Two disacharide linked murein units, tetrapeptide corsslinked tetrapeptide (A2pm->D-ala) (middle of chain); Three disacharide linked murein units (tetrapeptide crosslinked tetrapeptide (A2pm->D-ala) & tetrapeptide corsslinked tetrapeptide (A2pm->D-ala)) (middle of chain); Two linked disacharide pentapeptide and tetrapeptide murein units (uncrosslinked, middle of chain); Two linked disacharide tetrapeptide murein units (uncrosslinked, middle of chain); Two linked disacharide tetrapeptide and tripeptide murein units (uncrosslinked, middle of chain); Two linked disacharide pentapeptide and tripeptide murein units (uncrosslinked, middle of chain); Melibiose; L-Methionine; Molybdate; Undecaprenyl-diphospho-N-acetylmuramoyl-(N-acetylglucosamine)-L-ala-D-glu-meso-2,6-diaminopimeloyl-D-ala-D-ala; Undecaprenyl diphosphate; Methanesulfonate; Nitrous oxide; Nitrite; Nitrate; Propionate (n-C3:0); Putrescine; Pyruvate; Sulfate; L-Valine; Spermidine; Urea; Sulfur; Thiamin; Toluene; Tetradecenoate (n-C14:1); Undecaprenyl phosphate; Uracil; D-Xylose.

Boundary reactions, cytosol, leaves the system: 5'-deoxyribose; 4-hydroxy-5-methyl-3(2H)-furanone; Lipoate (protein bound); Molybdate.